A KEGG organism pathway
Organism: Leishmania donovani (Eukaryotes > Protists > Euglenozoa > Kinetoplasts)
Genes are placed on KEGG's reference pathway by orthology. The organism may not use every step.

Reaction sequence 1 (genes listed for only part of it):
1) Dolichyl phosphate => N-Acetyl-D-glucosaminyldiphosphodolichol. UDP-N-acetyl-alpha-D-glucosamine + Dolichyl phosphate <=> UMP + N-Acetyl-D-glucosaminyldiphosphodolichol (R05969, EC 2.7.8.15). Catalysed by UDP-N-acetylglucosamine--dolichyl-phosphate N-acetylglucosaminephosphotransferase: LDBPK_364390.
2) N-Acetyl-D-glucosaminyldiphosphodolichol => N,N'-Chitobiosyldiphosphodolichol. UDP-N-acetyl-D-glucosamine + N-Acetyl-D-glucosaminyldiphosphodolichol <=> UDP + N,N'-Chitobiosyldiphosphodolichol (R05970, EC 2.4.1.141). Catalysed by beta-1,4-N-acetylglucosaminyltransferase: LDBPK_300550.
3) N,N'-Chitobiosyldiphosphodolichol => (GlcNAc)2 (Man)1 (PP-Dol)1. GDP-D-mannose + N,N'-Chitobiosyldiphosphodolichol <=> GDP + G00003 (R05972, EC 2.4.1.142). Catalysed by beta-1,4-mannosyltransferase: LDBPK_180900.
4) (GlcNAc)2 (Man)1 (PP-Dol)1 => (GlcNAc)2 (Man)2 (PP-Dol)1. GDP-D-mannose + G00003 <=> GDP + G00004 (R05973, EC 2.4.1.132). Catalysed by alpha-1,3/alpha-1,6-mannosyltransferase: LDBPK_342190.
5) (GlcNAc)2 (Man)2 (PP-Dol)1 => (GlcNAc)2 (Man)3 (PP-Dol)1. GDP-D-mannose + G00004 <=> GDP + G00005 (R06238, EC 2.4.1.257). Catalysed by alpha-1,3/alpha-1,6-mannosyltransferase: LDBPK_342190.
6) (GlcNAc)2 (Man)3 (PP-Dol)1 => (GlcNAc)2 (Man)4 (PP-Dol)1. G00005 + GDP-D-mannose <=> G10526 + GDP (R06127, EC 2.4.1.131). Catalysed by alpha-1,2-mannosyltransferase: LDBPK_355220.
7) (GlcNAc)2 (Man)4 (PP-Dol)1 => (GlcNAc)2 (Man)5 (PP-Dol)1. G10526 + GDP-D-mannose <=> G00006 + GDP (R06128, EC 2.4.1.131). Catalysed by alpha-1,2-mannosyltransferase: LDBPK_355220.
8) (GlcNAc)2 (Man)5 (PP-Dol)1 => (GlcNAc)2 (Man)6 (PP-Dol)1. Dolichyl phosphate D-mannose + G00006 <=> Dolichyl phosphate + G10595 (R06258, EC 2.4.1.258). Catalysed by alpha-1,3-mannosyltransferase: LDBPK_362160.
9) (GlcNAc)2 (Man)6 (PP-Dol)1 => (GlcNAc)2 (Man)7 (PP-Dol)1. Dolichyl phosphate D-mannose + G10595 <=> Dolichyl phosphate + G10596 (R06259, EC 2.4.1.259). Catalysed by alpha-1,2-mannosyltransferase: LDBPK_120145.
10) (GlcNAc)2 (Man)7 (PP-Dol)1 => (GlcNAc)2 (Man)8 (PP-Dol)1. Reaction R06260. No gene is listed for this step.
11) (GlcNAc)2 (Man)8 (PP-Dol)1 => (GlcNAc)2 (Man)9 (PP-Dol)1. Dolichyl phosphate D-mannose + G10597 <=> Dolichyl phosphate + G00007 (R06261, EC 2.4.1.261). Catalysed by alpha-1,2-mannosyltransferase: LDBPK_120145.
12) From the substrate of step 1: Dolichyl phosphate => Dolichyl beta-D-glucosyl phosphate. Reaction R01005. No gene is listed for this step.
13) Dolichyl beta-D-glucosyl phosphate + (GlcNAc)2 (Man)9 (PP-Dol)1 => (Glc)1 (GlcNAc)2 (Man)9 (PP-Dol)1. Reaction R06262. No gene is listed for this step.
14) (Glc)1 (GlcNAc)2 (Man)9 (PP-Dol)1 => (Glc)2 (GlcNAc)2 (Man)9 (PP-Dol)1. Reaction R06263. No gene is listed for this step.
15) (Glc)2 (GlcNAc)2 (Man)9 (PP-Dol)1 => (Glc)3 (GlcNAc)2 (Man)9 (PP-Dol)1. Reaction R06264. No gene is listed for this step.

Reaction sequence 2 (genes listed for only part of it):
1) (Glc)3 (GlcNAc)2 (Man)9 (Asn)1 => (Glc)2 (GlcNAc)2 (Man)9 (Asn)1. H2O + G00009 <=> beta-D-Glucose + G00171 (R05979, EC 3.2.1.106). Catalysed by mannosyl-oligosaccharide glucosidase: LDBPK_282350.
2) (Glc)2 (GlcNAc)2 (Man)9 (Asn)1 => (Glc)1 (GlcNAc)2 (Man)9 (Asn)1. H2O + G00171 <=> D-Glucose + G00010 (R05980, EC 3.2.1.207). Catalysed by mannosyl-oligosaccharide alpha-1,3-glucosidase: LDBPK_180090.
3) (Glc)1 (GlcNAc)2 (Man)9 (Asn)1 => (GlcNAc)2 (Man)9 (Asn)1. H2O + G00010 <=> D-Glucose + G00011 (R05981, EC 3.2.1.207). Catalysed by mannosyl-oligosaccharide alpha-1,3-glucosidase: LDBPK_180090.
4) (GlcNAc)2 (Man)9 (Asn)1 => (GlcNAc)2 (Man)8 (Asn)1. Reaction R06722. No gene is listed for this step.
5) (GlcNAc)2 (Man)8 (Asn)1 => (GlcNAc)2 (Man)5 (Asn)1. Reaction R12479. No gene is listed for this step.

Further reactions:
(Glc)3 (GlcNAc)2 (Man)9 (PP-Dol)1 + Protein asparagine => Dolichyl diphosphate + (Glc)3 (GlcNAc)2 (Man)9 (Asn)1. Protein asparagine + G00008 <=> Dolichyl diphosphate + G00009 (R05976, EC 2.4.99.18). Catalysed by dolichyl-diphosphooligosaccharide---protein glycosyltransferase: LDBPK_351160.
GDP-mannose + Dolichyl phosphate => Dolichyl phosphate D-mannose. GDP-mannose + Dolichyl phosphate <=> GDP + Dolichyl phosphate D-mannose (R01009, EC 2.4.1.83). Catalysed by dolichol-phosphate mannosyltransferase: LDBPK_360240; dolichol phosphate-mannose biosynthesis regulatory protein: LDBPK_150860.
Dolichyl diphosphate => Dolichyl phosphate. Dolichyl diphosphate + H2O <=> Dolichyl phosphate + Orthophosphate (R01004, EC 3.6.1.43). Catalysed by dolichyldiphosphatase: LDBPK_300410.

Name of this pathway: N-Glycan biosynthesis - Leishmania donovani
KEGG pathway ldo00510
Class: Metabolism > Glycan biosynthesis and metabolism
